Organism: Micromonas commoda
Source: MapMan bin assignment (PLAZA 5.0)

Genes assigned to this bin (1):
- MCO09G527

MapMan bin: Protein biosynthesis > organelle machinery > mitochondrial ribosome > large ribosomal subunit proteome > component mtRPL17
Identifier: 17.7.1.1.16
Parent bin: Protein biosynthesis > organelle machinery > mitochondrial ribosome > large ribosomal subunit proteome
